Pyruvate metabolism - Scyliorhinus canicula (smaller spotted catshark)
KEGG pathway scau00620
Organism: Scyliorhinus canicula (smaller spotted catshark) (Eukaryotes > Animals > other Vertebrates > Cartilaginous fishes)
Genes are placed on KEGG's reference pathway by orthology. The organism may not use every step.
Class: Metabolism > Carbohydrate metabolism

## Pyruvate oxidation, pyruvate => acetyl-CoA (module M00307, complete in this genome)
1. Pyruvate + Thiamin diphosphate => 2-(alpha-Hydroxyethyl)thiamine diphosphate. Pyruvate + Thiamin diphosphate <=> 2-(alpha-Hydroxyethyl)thiamine diphosphate + CO2 (R00014, EC 1.2.4.1). Catalysed by pyruvate dehydrogenase E1 component subunit alpha: 119969208; pyruvate dehydrogenase E1 component subunit beta: pdhb (119973058).
2. 2-(alpha-Hydroxyethyl)thiamine diphosphate + Enzyme N6-(lipoyl)lysine <=> [Dihydrolipoyllysine-residue acetyltransferase] S-acetyldihydrolipoyllysine + Thiamin diphosphate (R03270, EC 1.2.4.1). Catalysed by pyruvate dehydrogenase E1 component subunit alpha: 119969208; pyruvate dehydrogenase E1 component subunit beta: pdhb.
3. [Dihydrolipoyllysine-residue acetyltransferase] S-acetyldihydrolipoyllysine <=> Acetyl-CoA + Enzyme N6-(dihydrolipoyl)lysine. Acetyl-CoA + Enzyme N6-(dihydrolipoyl)lysine <=> CoA + [Dihydrolipoyllysine-residue acetyltransferase] S-acetyldihydrolipoyllysine (R02569, EC 2.3.1.12). Catalysed by pyruvate dehydrogenase E2 component (dihydrolipoyllysine-residue acetyltransferase): dlat (119953938).
  Alternative to steps 1-3: Pyruvate => Acetyl-CoA. Pyruvate + CoA + NAD+ <=> Acetyl-CoA + CO2 + NADH + H+ (R00209, EC 1.2.1.104). Catalysed by pyruvate dehydrogenase E1 component subunit alpha: 119969208; pyruvate dehydrogenase E1 component subunit beta: pdhb; dihydrolipoyl dehydrogenase: dld (119973777); pyruvate dehydrogenase E2 component (dihydrolipoyllysine-residue acetyltransferase): dlat.
4. Enzyme N6-(dihydrolipoyl)lysine <=> Enzyme N6-(lipoyl)lysine. Enzyme N6-(dihydrolipoyl)lysine + NAD+ <=> Enzyme N6-(lipoyl)lysine + NADH + H+ (R07618, EC 1.8.1.4). Catalysed by dihydrolipoyl dehydrogenase: dld.

## Further reactions
  (S)-Malate <=> Pyruvate + CO2. (S)-Malate + NADP+ <=> Pyruvate + CO2 + NADPH + H+ (R00216, EC 1.1.1.40). Catalysed by malate dehydrogenase (oxaloacetate-decarboxylating)(NADP+): me1 (119967232), 119977187.
  Oxaloacetate <=> (S)-Malate. (S)-Malate + NAD+ <=> Oxaloacetate + NADH + H+ (R00342, EC 1.1.1.37). Catalysed by malate dehydrogenase: mdh1ab (119971754); malate dehydrogenase: mdh2 (119974624).
  Phosphoenolpyruvate => Pyruvate. ATP + Pyruvate <=> ADP + Phosphoenolpyruvate (R00200, EC 2.7.1.40). Catalysed by pyruvate kinase: pkma (119956872).
  Acetyl phosphate => Acetate. Acetyl phosphate + H2O <=> Acetate + Orthophosphate (R00317, EC 3.6.1.7). Catalysed by acylphosphatase: acyp2 (119972746).
  Acetate <=> Acetyl adenylate. ATP + Acetate <=> Diphosphate + Acetyl adenylate (R00316, EC 6.2.1.1). Catalysed by acetyl-CoA synthetase: 119951027, acss2 (119969599), acss1 (119970366), acss2l (119972275).
  Acetyl adenylate <=> Acetyl-CoA. Acetyl adenylate + CoA <=> AMP + Acetyl-CoA (R00236, EC 6.2.1.1). Catalysed by acetyl-CoA synthetase: 119951027, acss2, acss1, acss2l.
  Acetyl-CoA => Acetoacetyl-CoA. 2 Acetyl-CoA <=> CoA + Acetoacetyl-CoA (R00238, EC 2.3.1.9). Catalysed by acetyl-CoA C-acetyltransferase: acat2 (119969093), acat1 (119977284).
  (S)-Malate <=> Pyruvate. (S)-Malate + NAD+ <=> Pyruvate + CO2 + NADH + H+ (R00214, EC 1.1.1.38). Catalysed by malate dehydrogenase (oxaloacetate-decarboxylating): me2 (119962646).
  Acetyl-CoA => Malonyl-CoA. ATP + Acetyl-CoA + HCO3- <=> ADP + Orthophosphate + Malonyl-CoA (R00742, EC 6.4.1.2). Catalysed by acetyl-CoA carboxylase / biotin carboxylase 2: acacb (119975920); acetyl-CoA carboxylase / biotin carboxylase 1: acaca (119974921).
  Phosphoenolpyruvate => Pyruvate. Nucleoside triphosphate + Pyruvate <=> NDP + Phosphoenolpyruvate (R02320, EC 2.7.1.40). Catalysed by pyruvate kinase: pkma.
  (S)-Malate <=> Fumarate. (S)-Malate <=> Fumarate + H2O (R01082, EC 4.2.1.2). Catalysed by fumarate hydratase, class II: fh (119974821).
  (S)-Lactate <=> Pyruvate. (S)-Lactate + NAD+ <=> Pyruvate + NADH + H+ (R00703, EC 1.1.1.27). Catalysed by L-lactate dehydrogenase: ldhbb (119971687), 119971980, 119973280.
  Ethanol <=> Acetaldehyde. Ethanol + NADP+ <=> Acetaldehyde + NADPH + H+ (R00746, EC 1.1.1.2). Catalysed by alcohol dehydrogenase (NADP+): akr1a1a (119962761), akr1a1b (119964539).
  Acetaldehyde <=> Acetate. Acetaldehyde + NAD+ + H2O <=> Acetate + NADH + H+ (R00710, EC 1.2.1.3). Catalysed by aldehyde dehydrogenase family 9 member A1: 119964866; aldehyde dehydrogenase family 7 member A1: aldh7a1 (119970407).
  Ethanol <=> Acetaldehyde. Ethanol + NAD+ <=> Acetaldehyde + NADH + H+ (R00754, EC 1.1.1.1). Catalysed by S-(hydroxymethyl)glutathione dehydrogenase / alcohol dehydrogenase: 119963526.
  (R)-S-Lactoylglutathione => (R)-Lactate. (R)-S-Lactoylglutathione + H2O <=> Glutathione + (R)-Lactate (R01736, EC 3.1.2.6). Catalysed by hydroxyacylglutathione hydrolase: hagh (119978971).
  (R)-S-Lactoylglutathione <=> Methylglyoxal. (R)-S-Lactoylglutathione <=> Glutathione + Methylglyoxal (R02530, EC 4.4.1.5). Catalysed by lactoylglutathione lyase: glo1 (119966984).

## Modules complete in this genome
  Pyruvate oxidation, pyruvate => acetyl-CoA (M00307)
